heme a biosynthesis

Organism: Zea mays B73
Source: MaizeGDB_E2P2_B73 E2P2 pathway table (computationally predicted pathway/genome database)

Steps:
1. protoheme + (2E,6E)-farnesyl diphosphate + H2O => ferroheme o + diphosphate (EC 2.5.1.141; HEMEOSYN-RXN)
   enzyme: heme o synthase, encoded by Zm00001eb005400, Zm00001eb402310
2. ferroheme o + H2O + an oxidized electron carrier => ferroheme i + a reduced two electron carrier (RXN-18428)
   no enzyme is linked to this step in the database
3. ferroheme i + H2O + an oxidized electron carrier => hydroxyferroheme i + a reduced two electron carrier (RXN-18430)
   no enzyme is linked to this step in the database
4. hydroxyferroheme i => ferroheme a + H2O (RXN-18431; spontaneous)

Genes (2): Zm00001eb005400, Zm00001eb402310

Identifier: PWY-7856
Pathway class: Heme Biosynthesis
Linked pathways: protoheme -> heme b biosynthesis II (oxygen-independent) -> heme b biosynthesis I (aerobic)
Evidence in the reference record: experimental
